# Chromatin organisation > post-translational histone modification > PRC1 bifunctional histone ubiquitination and methylation reader complex > core components > modification writer component RING1

Organism: Physcomitrium patens
Source: MapMan bin assignment (MapMan store resource 542)

Genes assigned to this bin (2):
- pp3c25_5150v3.1
- pp3c16_8070v3.1

Identifier: 12.3.4.1.2
Parent bin: Chromatin organisation > post-translational histone modification > PRC1 bifunctional histone ubiquitination and methylation reader complex > core components
